# Phenylalanine, tyrosine and tryptophan biosynthesis - Aurantiacibacter gangjinensis
KEGG pathway egn00400
Organism: Aurantiacibacter gangjinensis (Prokaryotes > Bacteria > Alphaproteobacteria > Aurantiacibacter)
Projected from a reference pathway through KEGG orthologs, so not all of it need apply to this organism.
Class: Metabolism > Amino acid metabolism

## Shikimate pathway, phosphoenolpyruvate + erythrose-4P => chorismate (module M00022, complete in this genome)
Step 1: Phosphoenolpyruvate + D-Erythrose 4-phosphate => 2-Dehydro-3-deoxy-D-arabino-heptonate 7-phosphate. Phosphoenolpyruvate + D-Erythrose 4-phosphate + H2O <=> 2-Dehydro-3-deoxy-D-arabino-heptonate 7-phosphate + Orthophosphate (R01826, EC 2.5.1.54). Catalysed by 3-deoxy-7-phosphoheptulonate synthase: BMF35_a1444.
Step 2: 2-Dehydro-3-deoxy-D-arabino-heptonate 7-phosphate => 3-Dehydroquinate. 2-Dehydro-3-deoxy-D-arabino-heptonate 7-phosphate <=> 3-Dehydroquinate + Orthophosphate (R03083, EC 4.2.3.4). Catalysed by 3-dehydroquinate synthase: BMF35_a2109.
Step 3: 3-Dehydroquinate <=> 3-Dehydroshikimate. 3-Dehydroquinate <=> 3-Dehydroshikimate + H2O (R03084, EC 4.2.1.10). Catalysed by 3-dehydroquinate dehydratase II: BMF35_a2246.
Step 4: 3-Dehydroshikimate <=> Shikimate. Shikimate + NADP+ <=> 3-Dehydroshikimate + NADPH + H+ (R02413, EC 1.1.1.25). Catalysed by shikimate dehydrogenase: BMF35_a0681.
Step 5: Shikimate => Shikimate 3-phosphate. ATP + Shikimate <=> ADP + Shikimate 3-phosphate (R02412, EC 2.7.1.71). Catalysed by shikimate kinase: BMF35_a2108.
Step 6: Shikimate 3-phosphate <=> 5-O-(1-Carboxyvinyl)-3-phosphoshikimate. Phosphoenolpyruvate + Shikimate 3-phosphate <=> Orthophosphate + 5-O-(1-Carboxyvinyl)-3-phosphoshikimate (R03460, EC 2.5.1.19). Catalysed by 3-phosphoshikimate 1-carboxyvinyltransferase: BMF35_a1644.
Step 7: 5-O-(1-Carboxyvinyl)-3-phosphoshikimate => Chorismate. 5-O-(1-Carboxyvinyl)-3-phosphoshikimate <=> Chorismate + Orthophosphate (R01714, EC 4.2.3.5). Catalysed by chorismate synthase: BMF35_b0028.

## Tryptophan biosynthesis, chorismate => tryptophan (module M00023, complete in this genome)
Step 1: Chorismate => Anthranilate. Chorismate + Ammonia <=> Anthranilate + Pyruvate + H2O (R00985, EC 4.1.3.27). Catalysed by anthranilate synthase component I: BMF35_a1974; anthranilate synthase component II: BMF35_a1977. Alternatively: Chorismate + L-Glutamine <=> Anthranilate + Pyruvate + L-Glutamate (R00986, EC 4.1.3.27). Catalysed by anthranilate synthase component I: BMF35_a1974; anthranilate synthase component II: BMF35_a1977.
Step 2: Anthranilate <=> N-(5-Phospho-D-ribosyl)anthranilate. N-(5-Phospho-D-ribosyl)anthranilate + Diphosphate <=> Anthranilate + 5-Phospho-alpha-D-ribose 1-diphosphate (R01073, EC 2.4.2.18). Catalysed by anthranilate phosphoribosyltransferase: BMF35_a1978.
Step 3: N-(5-Phospho-D-ribosyl)anthranilate <=> 1-(2-Carboxyphenylamino)-1-deoxy-D-ribulose 5-phosphate (R03509, EC 5.3.1.24). Catalysed by phosphoribosylanthranilate isomerase: BMF35_a1618.
Step 4: 1-(2-Carboxyphenylamino)-1-deoxy-D-ribulose 5-phosphate <=> Indoleglycerol phosphate. 1-(2-Carboxyphenylamino)-1-deoxy-D-ribulose 5-phosphate <=> Indoleglycerol phosphate + CO2 + H2O (R03508, EC 4.1.1.48). Catalysed by indole-3-glycerol phosphate synthase: BMF35_a1979.
Step 5: Indoleglycerol phosphate <=> L-Tryptophan. L-Serine + Indoleglycerol phosphate <=> L-Tryptophan + D-Glyceraldehyde 3-phosphate + H2O (R02722, EC 4.2.1.20). Catalysed by tryptophan synthase alpha chain: BMF35_a1614; tryptophan synthase beta chain: BMF35_a1616.

## Phenylalanine biosynthesis, chorismate => phenylpyruvate => phenylalanine (module M00024, complete in this genome)
Step 1: Chorismate <=> Prephenate (R01715, EC 5.4.99.5). Catalysed by chorismate mutase: BMF35_a2224.
Step 2: Prephenate => Phenylpyruvate. Prephenate <=> Phenylpyruvate + H2O + CO2 (R01373, EC 4.2.1.51). Catalysed by prephenate dehydratase: BMF35_b0056.
Step 3: Phenylpyruvate <=> L-Phenylalanine. L-Phenylalanine + 2-Oxoglutarate <=> Phenylpyruvate + L-Glutamate (R00694, EC 2.6.1.57, 2.6.1.9). Catalysed by histidinol-phosphate aminotransferase: BMF35_a0954; aromatic-amino-acid transaminase: BMF35_a1072.

## Tyrosine biosynthesis, chorismate => arogenate => tyrosine (module M00040, complete in this genome)
Step 1: Chorismate <=> Prephenate. Reaction R01715 (BMF35_a2224), as in step 1 of module M00024.
Step 2: Prephenate => L-Arogenate. Oxaloacetate + L-Arogenate <=> L-Aspartate + Prephenate (R01731, EC 2.6.1.57). Catalysed by aromatic-amino-acid transaminase: BMF35_a1072.
Step 3: L-Arogenate => L-Tyrosine. L-Arogenate + NAD+ <=> L-Tyrosine + CO2 + NADH + H+ (R00732, EC 1.3.1.43). Catalysed by cyclohexadieny/prephenate dehydrogenase: BMF35_a0953.

## Tyrosine biosynthesis, chorismate => HPP => tyrosine (module M00025, partly present)
Step 1: Chorismate <=> Prephenate. Reaction R01715 (BMF35_a2224), as in step 1 of module M00024.
Step 2: Prephenate <=> 3-(4-Hydroxyphenyl)pyruvate. Prephenate + NAD+ <=> 3-(4-Hydroxyphenyl)pyruvate + CO2 + NADH + H+ (R01728, EC 1.3.1.12). Catalysed by cyclohexadieny/prephenate dehydrogenase: BMF35_a0953.
Step 3: 3-(4-Hydroxyphenyl)pyruvate <=> L-Tyrosine. L-Tyrosine + 2-Oxoglutarate <=> 3-(4-Hydroxyphenyl)pyruvate + L-Glutamate (R00734, EC 2.6.1.57, 2.6.1.9). Catalysed by histidinol-phosphate aminotransferase: BMF35_a0954; aromatic-amino-acid transaminase: BMF35_a1072.

## Further reactions
* L-Arogenate => L-Phenylalanine. L-Arogenate <=> L-Phenylalanine + H2O + CO2 (R00691, EC 4.2.1.51). Catalysed by prephenate dehydratase: BMF35_b0056.
* Indoleglycerol phosphate <=> Indole. Indoleglycerol phosphate <=> Indole + D-Glyceraldehyde 3-phosphate (R02340, EC 4.2.1.20). Catalysed by tryptophan synthase alpha chain: BMF35_a1614; tryptophan synthase beta chain: BMF35_a1616.
* Indole => L-Tryptophan. L-Serine + Indole <=> L-Tryptophan + H2O (R00674, EC 4.2.1.20). Catalysed by tryptophan synthase alpha chain: BMF35_a1614; tryptophan synthase beta chain: BMF35_a1616.
* L-Phenylalanine => L-Tyrosine. Tetrahydrobiopterin + L-Phenylalanine + Oxygen <=> Dihydrobiopterin + L-Tyrosine + H2O (R01795, EC 1.14.16.1). Catalysed by phenylalanine-4-hydroxylase: BMF35_a0470.

## Modules complete in this genome
* Shikimate pathway, phosphoenolpyruvate + erythrose-4P => chorismate (M00022)
* Tryptophan biosynthesis, chorismate => tryptophan (M00023)
* Phenylalanine biosynthesis, chorismate => phenylpyruvate => phenylalanine (M00024)
* Tyrosine biosynthesis, chorismate => arogenate => tyrosine (M00040)
